# Cellular respiration > oxidative phosphorylation > ATP synthase complex > assembly > chaperone (ATP10)

Organism: Zoysia japonica ssp. nagirizaki
Source: MapMan bin assignment (PLAZA 5.0)

Genes assigned to this bin (1):
- Zjn_sc00016.1.g03410.1.sm.mk

Identifier: 2.4.6.3.1
Parent bin: Cellular respiration > oxidative phosphorylation > ATP synthase complex > assembly
